Organism: Coffea canephora
Source: MapMan bin assignment (PLAZA 5.0)

Genes assigned to this bin (2):
- Cc10_g09530
- Cc00_g28040

MapMan bin: Protein modification > lipidation > N-terminal myristoylation > N-myristoyltransferase
Identifier: 18.3.1.1
Parent bin: Protein modification > lipidation > N-terminal myristoylation
